Organism: Pedobacter frigidisoli. Proteins placed by automatic annotation (unreviewed entries).

Sub-pathway: dimethylallyl diphosphate from (2E)-4-hydroxy-3-methylbutenyl diphosphate
Step 1 of 1: 4-hydroxy-3-methylbut-2-enyl diphosphate reductase (EC 1.17.7.4). Genes: ispH (EZ449_16985, A0A4V2MM54)
  isopentenyl diphosphate + 2 oxidized [2Fe-2S]-[ferredoxin] + H2O = (2E)-4-hydroxy-3-methylbut-2-enyl diphosphate + 2 reduced [2Fe-2S]-[ferredoxin] + 2 H(+) [RHEA:24488]
  dimethylallyl diphosphate + 2 oxidized [2Fe-2S]-[ferredoxin] + H2O = (2E)-4-hydroxy-3-methylbut-2-enyl diphosphate + 2 reduced [2Fe-2S]-[ferredoxin] + 2 H(+) [RHEA:24825]

Not placed at a step:
Other members. Genes: EZ449_08805 (A0A4R0P1U1)

Pathway: dimethylallyl diphosphate biosynthesis (isoprenoid biosynthesis) in Pedobacter frigidisoli.
